superpathway of branched chain amino acid biosynthesis

Organism: Kalanchoe laxiflora
Source: KlaxifloraCyc enzyme list, placed on PMN pathways by enzyme name (computationally predicted pathway/genome database)

Identifier: BRANCHED-CHAIN-AA-SYN-PWY
Synonyms: superpathway of L-leucine, L-valine, and L-isoleucine biosynthesis
Pathway class: Proteinogenic Amino Acid Biosynthesis
Sub-pathways: L-valine biosynthesis; L-isoleucine biosynthesis I (from threonine); L-leucine biosynthesis
Linked pathways: L-threonine -> L-threonine biosynthesis
Evidence in the reference record: computational

Steps:
[L-valine biosynthesis]
1. H+ + 2 pyruvate => (S)-2-acetolactate + CO2 (EC 2.2.1.6; ACETOLACTSYN-RXN)
   enzyme: acetolactate synthase, encoded by Kalax.0054s0099, Kalax.0798s0002, Kalax.0798s0010, Kalax.0345s0023, Kalax.0279s0023, Kalax.0925s0017, Kalax.0940s0001, Kalax.0762s0023, Kalax.0396s0032
2. (S)-2-acetolactate + NADPH + H+ => (2R)-2,3-dihydroxy-3-methylbutanoate + NADP+ (EC 1.1.1.86; ACETOLACTREDUCTOISOM-RXN)
   enzyme: (2R)-2,3-dihydroxy-3-methylbutanoate:NADP+ oxidoreductase (isomerizing), encoded by Kalax.0014s0015, Kalax.0129s0029, Kalax.0001s0162, Kalax.0243s0021, Kalax.0051s0065, Kalax.0193s0007
3. (2R)-2,3-dihydroxy-3-methylbutanoate => 3-methyl-2-oxobutanoate + H2O (EC 4.2.1.9; DIHYDROXYISOVALDEHYDRAT-RXN)
   enzyme: 2,3-dihydroxy-isovalerate dehydratase, encoded by Kalax.0026s0157, Kalax.0074s0020, Kalax.0643s0006, Kalax.0023s0171
4. L-glutamate + 3-methyl-2-oxobutanoate <=> L-valine + 2-oxoglutarate (EC 2.6.1.42; BRANCHED-CHAINAMINOTRANSFERVAL-RXN)
   no enzyme is linked to this step in the database
[L-leucine biosynthesis]
5. acetyl-CoA + 3-methyl-2-oxobutanoate + H2O => (2S)-2-isopropylmalate + coenzyme A + H+ (EC 2.3.3.13; 2-ISOPROPYLMALATESYN-RXN)
   enzyme: 2-isopropylmalate synthase, encoded by Kalax.0033s0059, Kalax.0025s0105, Kalax.0297s0033, Kalax.0185s0047
6. (2S)-2-isopropylmalate <=> 2-isopropylmaleate + H2O (EC 4.2.1.33; 3-ISOPROPYLMALISOM-RXN)
   enzyme: (2S)-2-isopropylmalate hydro-lyase (2-isopropylmaleate-forming), encoded by Kalax.0907s0002, Kalax.0437s0006, Kalax.0496s0009, Kalax.1831s0002
7. 2-isopropylmaleate + H2O <=> (2R,3S)-3-isopropylmalate (EC 4.2.1.33; RXN-8991)
   enzyme: 3-isopropylmalate dehydratase, encoded by Kalax.0907s0002, Kalax.0437s0006, Kalax.0496s0009, Kalax.1831s0002
8. (2R,3S)-3-isopropylmalate + NAD+ => (2S)-2-isopropyl-3-oxosuccinate + NADH + H+ (EC 1.1.1.85; 3-ISOPROPYLMALDEHYDROG-RXN)
   enzyme: 3-isopropylmalate dehydrogenase, encoded by Kalax.0059s0073, Kalax.0653s0002
9. H+ + (2S)-2-isopropyl-3-oxosuccinate => 4-methyl-2-oxopentanoate + CO2 (RXN-7800; spontaneous)
10. L-glutamate + 4-methyl-2-oxopentanoate <=> L-leucine + 2-oxoglutarate (EC 2.6.1.6, 2.6.1.42; BRANCHED-CHAINAMINOTRANSFERLEU-RXN)
   enzyme: leucine transaminase, encoded by Kalax.0002s0141, Kalax.0020s0167, Kalax.0079s0067, Kalax.0079s0071, Kalax.0229s0028, Kalax.0061s0113, Kalax.0319s0050, Kalax.0057s0112, Kalax.1200s0008, Kalax.0065s0087, Kalax.0065s0091, Kalax.0015s0143
[L-isoleucine biosynthesis I (from threonine)]
11. L-threonine => (Z)-2-aminobutenoate + H2O (RXN-15122)
   enzyme: threonine deaminase, encoded by Kalax.0536s0001, Kalax.2832s0001, Kalax.0081s0030, Kalax.0286s0021, Kalax.0201s0001, Kalax.0096s0001
12. (Z)-2-aminobutenoate => 2-iminobutanoate (RXN-15121; spontaneous)
13. 2-iminobutanoate + H2O => 2-oxobutanoate + ammonium (EC 3.5.99.10; RXN-15123; spontaneous)
   follows step 11
14. H+ + pyruvate + 2-oxobutanoate => (S)-2-aceto-2-hydroxybutanoate + CO2 (EC 2.2.1.6; ACETOOHBUTSYN-RXN)
   no enzyme is linked to this step in the database
   follows step 11
15. H+ + (S)-2-aceto-2-hydroxybutanoate + NADPH => (R)-2,3-dihydroxy-3-methylpentanoate + NADP+ (EC 1.1.1.86; ACETOOHBUTREDUCTOISOM-RXN)
   no enzyme is linked to this step in the database
16. (R)-2,3-dihydroxy-3-methylpentanoate => (3S)-3-methyl-2-oxopentanoate + H2O (EC 4.2.1.9; DIHYDROXYMETVALDEHYDRAT-RXN)
   no enzyme is linked to this step in the database
17. L-glutamate + (3S)-3-methyl-2-oxopentanoate => L-isoleucine + 2-oxoglutarate (EC 2.6.1.42; BRANCHED-CHAINAMINOTRANSFERILEU-RXN)
   no enzyme is linked to this step in the database

Genes (47): Kalax.0054s0099, Kalax.0798s0002, Kalax.0798s0010, Kalax.0345s0023, Kalax.0279s0023, Kalax.0925s0017, Kalax.0940s0001, Kalax.0762s0023, Kalax.0396s0032, Kalax.0014s0015, Kalax.0129s0029, Kalax.0001s0162, Kalax.0243s0021, Kalax.0051s0065, Kalax.0193s0007, Kalax.0026s0157, Kalax.0074s0020, Kalax.0643s0006, Kalax.0023s0171, Kalax.0033s0059, Kalax.0025s0105, Kalax.0297s0033, Kalax.0185s0047, Kalax.0907s0002, Kalax.0437s0006, Kalax.0496s0009, Kalax.1831s0002, Kalax.0059s0073, Kalax.0653s0002, Kalax.0002s0141, Kalax.0020s0167, Kalax.0079s0067, Kalax.0079s0071, Kalax.0229s0028, Kalax.0061s0113, Kalax.0319s0050, Kalax.0057s0112, Kalax.1200s0008, Kalax.0065s0087, Kalax.0065s0091, Kalax.0015s0143, Kalax.0536s0001, Kalax.2832s0001, Kalax.0081s0030, Kalax.0286s0021, Kalax.0201s0001, Kalax.0096s0001
